EMBL GEMs Legionella nautarum ATCC 49506: Lysine biosynthesis
Organism: Legionella nautarum ATCC 49506
3 reactions and 2 genes.
The model file names no subsystems; reactions are grouped by the subsystem or pathway that their identifiers have in BiGG, VMH, KEGG or MetaCyc, so a group may be only a fragment of its pathway.

- Acetyl-CoA + H2O + 2,3,4,5-Tetrahydrodipicolinate → CoA + N-Acetyl-L-2-amino-6-oxopimelate in the cytosol. L-2,3,4,5-tetrahydrodipicolinate N2-acetyltransferase (EC 2.3.1.89), encoded by WP_058503390.1.
- L-Glutamate + N-Acetyl-L-2-amino-6-oxopimelate ⇌ 2-Oxoglutarate + N6-Acetyl-LL-2,6-diaminoheptanedioate in the cytosol. E N-acetyl-L,L-diaminopimelate aminotransferase (EC 2.6.1.-), encoded by WP_058503642.1.
- H2O + N6-Acetyl-LL-2,6-diaminoheptanedioate ⇌ LL-2,6-Diaminoheptanedioate + Acetate in the cytosol. N-acetyl-L,L-diaminopimelate deacetylase (EC 3.5.1.47), no gene assigned.

Genes: WP_058503642.1, WP_058503390.1